EMBL GEMs Marinilactibacillus psychrotolerans DSM 19582: Transport, Inner Membrane
Organism: Marinilactibacillus psychrotolerans DSM 19582
75 reactions and 23 genes.
The model file names no subsystems; reactions are grouped by the subsystem or pathway that their identifiers have in BiGG, VMH, KEGG or MetaCyc, so a group may be only a fragment of its pathway.

- 2-dodecanoyl-sn-glycerol 3-phosphate [periplasm] => 2-dodecanoyl-sn-glycerol 3-phosphate [cytosol]. 2-Acyl-sn-glycero-3-phosphatidate (n-C12:0) transporter via facilitated diffusion (periplasm), no gene assigned.
- 2-tetradecanoyl-sn-glycerol 3-phosphate [periplasm] => 2-tetradecanoyl-sn-glycerol 3-phosphate [cytosol]. 2-Acyl-sn-glycero-3-phosphatidate (n-C14:0) transporter via facilitated diffusion (periplasm), no gene assigned.
- 2-hexadecanoyl-sn-glycerol 3-phosphate [periplasm] => 2-hexadecanoyl-sn-glycerol 3-phosphate [cytosol]. 2-Acyl-sn-glycero-3-phosphatidate (n-C16:0) transporter via facilitated diffusion (periplasm), no gene assigned.
- 2-hexadec-9-enoyl-sn-glycerol 3-phosphate [periplasm] => 2-hexadec-9-enoyl-sn-glycerol 3-phosphate [cytosol]. 2-Acyl-sn-glycero-3-phosphatidate (n-C16:1) transporter via facilitated diffusion (periplasm), no gene assigned.
- 2-octadecanoyl-sn-glycerol 3-phosphate [periplasm] => 2-octadecanoyl-sn-glycerol 3-phosphate [cytosol]. 2-Acyl-sn-glycero-3-phosphatidate (n-C18:0) transporter via facilitated diffusion (periplasm), no gene assigned.
- 2-octadec-11-enoyl-sn-glycerol 3-phosphate [periplasm] => 2-octadec-11-enoyl-sn-glycerol 3-phosphate [cytosol]. 2-Acyl-sn-glycero-3-phosphatidate (n-C18:1) transporter via facilitated diffusion (periplasm), no gene assigned.
- 2-Acyl-sn-glycero-3-phosphoethanolamine (n-C12:0) [periplasm] => 2-Acyl-sn-glycero-3-phosphoethanolamine (n-C12:0) [cytosol]. 2-Acyl-sn-glycero-3-phosphoethanolamine (n-C12:0) transporter via facilitated diffusion (periplasm), no gene assigned.
- 2-Acyl-sn-glycero-3-phosphoethanolamine (n-C14:0) [periplasm] => 2-Acyl-sn-glycero-3-phosphoethanolamine (n-C14:0) [cytosol]. 2-Acyl-sn-glycero-3-phosphoethanolamine (n-C14:0) transporter via facilitated diffusion (periplasm), no gene assigned.
- 2-Acyl-sn-glycero-3-phosphoethanolamine (n-C14:1) [periplasm] => 2-Acyl-sn-glycero-3-phosphoethanolamine (n-C14:1) [cytosol]. 2-Acyl-sn-glycero-3-phosphoethanolamine (n-C14:1) transporter via facilitated diffusion (periplasm), no gene assigned.
- 2-Acyl-sn-glycero-3-phosphoethanolamine (n-C16:0) [periplasm] => 2-Acyl-sn-glycero-3-phosphoethanolamine (n-C16:0) [cytosol]. 2-Acyl-sn-glycero-3-phosphoethanolamine (n-C16:0) transporter via facilitated diffusion (periplasm), no gene assigned.
- 2-Acyl-sn-glycero-3-phosphoethanolamine (n-C18:0) [periplasm] => 2-Acyl-sn-glycero-3-phosphoethanolamine (n-C18:0) [cytosol]. 2-Acyl-sn-glycero-3-phosphoethanolamine (n-C18:0) transporter via facilitated diffusion (periplasm), no gene assigned.
- 2-Acyl-sn-glycero-3-phosphoethanolamine (n-C18:1) [periplasm] => 2-Acyl-sn-glycero-3-phosphoethanolamine (n-C18:1) [cytosol]. 2-Acyl-sn-glycero-3-phosphoethanolamine (n-C18:1) transporter via facilitated diffusion (periplasm), no gene assigned.
- 2-Acyl-sn-glycero-3-phosphoglycerol (n-C18:0) [periplasm] => 2-Acyl-sn-glycero-3-phosphoglycerol (n-C18:0) [cytosol]. 2-Acyl-sn-glycero-3-phosphoglycerol (n-C18:0) transporter via facilitated diffusion (periplasm), no gene assigned.
- 2-Acyl-sn-glycero-3-phosphoglycerol (n-C18:1) [periplasm] => 2-Acyl-sn-glycero-3-phosphoglycerol (n-C18:1) [cytosol]. 2-Acyl-sn-glycero-3-phosphoglycerol (n-C18:1) transporter via facilitated diffusion (periplasm), no gene assigned.
- 2-Oxobutanoate [cytosol] + H+ [cytosol] => H+ [periplasm] + 2-Oxobutanoate [periplasm]. 2-oxobutanoate transport out via proton symport (periplasm), no gene assigned.
- H+ [periplasm] + 3-Oxoadipate [periplasm] <=> H+ [cytosol] + 3-Oxoadipate [cytosol]. 3OXOADPt LPAREN pp RPAREN, no gene assigned.
- H+ [periplasm] + 4-Hydroxyphenylacetate [periplasm] => H+ [cytosol] + 4-Hydroxyphenylacetate [cytosol]. 4 hydroxyphenylacetate transport in via proton symport periplasm, encoded by MPS01_RS09060.
- H+ [periplasm] + 4-Hydroxy-L-threonine [periplasm] <=> 4-Hydroxy-L-threonine [cytosol] + H+ [cytosol]. 4-hydroxy-L-threonine transport, no gene assigned.
- Phosphoenolpyruvate [cytosol] + N-Acetylmuramate [periplasm] => N-acetylmuramate 6-phosphate [cytosol] + Pyruvate [cytosol]. N-acetylmuramate transport via PEP:Pyr PTS (periplasm), no gene assigned.
- Acetate [periplasm] + Sodium [periplasm] <=> Acetate [cytosol] + Sodium [cytosol]. Na+/Acetate symport (periplasm), no gene assigned.
- Adenine [periplasm] + H+ [periplasm] <=> Adenine [cytosol] + H+ [cytosol]. Adenine transport via proton symport (reversible) (periplasm), encoded by WP_091763263.1 or MPS01_RS11325.
- ATP [cytosol] + H2O [cytosol] + L-Arginine [periplasm] => ADP [cytosol] + L-Arginine [cytosol] + H+ [cytosol] + Phosphate [cytosol]. L-arginine transport via ABC system (periplasm) (EC 3.6.3.21), encoded by MPS01_RS05815 and WP_091762876.1.
- Butyrate (n-C4:0) [periplasm] + H+ [periplasm] <=> Butyrate (n-C4:0) [cytosol] + H+ [cytosol]. Butyrate transport via proton symport, reversible (periplasm), no gene assigned.
- ATP [cytosol] + H2O [cytosol] + Calcium [periplasm] => ADP [cytosol] + Calcium [cytosol] + H+ [cytosol] + Phosphate [cytosol]. Calcium transport via ABC system (periplasm) (EC 3.6.3.8), encoded by MPS01_RS06580.
- Phosphoenolpyruvate [cytosol] + Cellobiose [extracellular space] => Pyruvate [cytosol] + 6pgg c [cytosol]. Cellobiose transport via PEPPyr PTS, encoded by (MPS01_RS01005 and ptsP and celB) or (WP_072694918.1 and MPS01_RS01005 and ptsP and celB and MPS01_RS04095).
- Choline [periplasm] + H+ [periplasm] => Choline [cytosol] + H+ [cytosol]. Choline transport via proton symport (periplasm), encoded by MPS01_RS00070.
- CO2 [periplasm] <=> CO2 [cytosol]. CO2 transporter via diffusion (periplasm), spontaneous (no gene).
- L-Carnitine [periplasm] + H+ [periplasm] <=> L-Carnitine [cytosol] + H+ [cytosol]. L-carnitine outward transport (H+ antiport), no gene assigned.
- ATP [cytosol] + H2O [cytosol] + L-Cysteine [periplasm] => ADP [cytosol] + L-Cysteine [cytosol] + H+ [cytosol] + Phosphate [cytosol]. L-cysteine uptake via ABC system (periplasm) (EC 3.6.3.21), encoded by WP_091762089.1 and MPS01_RS10450 and MPS01_RS10460.
- Cytidine [periplasm] + H+ [periplasm] <=> Cytidine [cytosol] + H+ [cytosol]. Cytidine transport in via proton symport (periplasm), no gene assigned.
- D-Alanine [periplasm] + H+ [periplasm] => D-Alanine [cytosol] + H+ [cytosol]. D-alanine transport in via proton symport (periplasm), no gene assigned.
- H+ [periplasm] + D Arabinose [cytosol] => H+ [cytosol] + D Arabinose [periplasm]. D-arabinose transport via proton antiport (periplasm), encoded by MPS01_RS04315.
- Ethanol [periplasm] <=> Ethanol [cytosol]. Ethanol reversible transport via diffusion (periplasm), spontaneous (no gene).
- GTP [cytosol] + H2O [cytosol] + Fe3+ [periplasm] => Fe3+ [cytosol] + GDP [cytosol] + H+ [cytosol] + Phosphate [cytosol]. Iron (III) transport via ABC system (GTP) (periplasm), no gene assigned.
- D-Glucuronate [periplasm] + H+ [periplasm] <=> D-Glucuronate [cytosol] + H+ [cytosol]. D-glucuronate transport via proton symport, reversible (periplasm), no gene assigned.
- ATP [cytosol] + H2O [cytosol] + L-Glutamine [periplasm] => ADP [cytosol] + L-Glutamine [cytosol] + H+ [cytosol] + Phosphate [cytosol]. L-glutamine transport via ABC system (periplasm) (EC 3.6.3.21), encoded by MPS01_RS05815 and WP_091762876.1.
- Glycerol [cytosol] <=> Glycerol [periplasm]. Glycerol transport via channel (periplasm), spontaneous (no gene).
- Guanine [periplasm] + H+ [periplasm] => Guanine [cytosol] + H+ [cytosol]. Guanine transport in via proton symport (periplasm), encoded by WP_091763263.1.
- H2O [periplasm] <=> H2O [cytosol]. H2O transport via diffusion (periplasm), spontaneous (no gene).
- H2 [periplasm] <=> H2 [cytosol]. Hydrogen transport diffusion (periplasm), spontaneous (no gene).
- ATP [cytosol] + H2O [cytosol] + L-Histidine [periplasm] => ADP [cytosol] + H+ [cytosol] + L-Histidine [cytosol] + Phosphate [cytosol]. L-histidine transport via ABC system (periplasm) (EC 3.6.3.21), encoded by MPS01_RS05815 and WP_091762876.1.
- H+ [periplasm] + Hypoxanthine [periplasm] => H+ [cytosol] + Hypoxanthine [cytosol]. Hypoxanthine transport in via proton symport (periplasm), encoded by WP_091763263.1.
- ATP [cytosol] + H2O [cytosol] + L-Lysine [periplasm] => ADP [cytosol] + H+ [cytosol] + L-Lysine [cytosol] + Phosphate [cytosol]. L-lysine transport via ABC system (periplasm) (EC 3.6.3.21), encoded by MPS01_RS05815 and WP_091762876.1.
- Methanol [periplasm] <=> Methanol [cytosol]. Methanol reversible transport via diffusion (periplasm), spontaneous (no gene).
- Nickel [cytosol] + H+ [periplasm] + Potassium [periplasm] => H+ [cytosol] + Potassium [cytosol] + Nickel [periplasm]. Nickel transport out via antiport (periplasm), no gene assigned.
- H2O [cytosol] + NMN [periplasm] => H+ [cytosol] + Nicotinamide [cytosol] + Alpha-D-Ribose 5-phosphate [cytosol]. NMN transport via NMN glycohydrolase (periplasm) (EC 3.2.2.14), no gene assigned.
- Formate [cytosol] + Oxalate [periplasm] <=> Oxalate [cytosol] + Formate [periplasm]. Oxalate:Formate antiporter (periplasm), encoded by WP_091762502.1.
- ATP [cytosol] + H2O [cytosol] + 1,2-didodecanoyl-sn-glycerol 3-phosphate [cytosol] => ADP [cytosol] + H+ [cytosol] + Phosphate [cytosol] + 1,2-didodecanoyl-sn-glycerol 3-phosphate [periplasm]. Phosphatidate transport via ABC system (n-C12:0, periplasm), encoded by MPS01_RS02135.
- ATP [cytosol] + H2O [cytosol] + 1,2-ditetradecanoyl-sn-glycerol 3-phosphate [cytosol] => ADP [cytosol] + H+ [cytosol] + Phosphate [cytosol] + 1,2-ditetradecanoyl-sn-glycerol 3-phosphate [periplasm]. Phosphatidate transport via ABC system (n-C14:0, periplasm), encoded by MPS01_RS02135.
- ATP [cytosol] + H2O [cytosol] + 1,2-dihexadecanoyl-sn-glycerol 3-phosphate [cytosol] => ADP [cytosol] + H+ [cytosol] + Phosphate [cytosol] + 1,2-dihexadecanoyl-sn-glycerol 3-phosphate [periplasm]. Phosphatidate transport via ABC system (n-C16:0, periplasm), encoded by MPS01_RS02135.
- ATP [cytosol] + H2O [cytosol] + 1,2-dihexadec-9-enoyl-sn-glycerol 3-phosphate [cytosol] => ADP [cytosol] + H+ [cytosol] + Phosphate [cytosol] + 1,2-dihexadec-9-enoyl-sn-glycerol 3-phosphate [periplasm]. Phosphatidate transport via ABC system (n-C16:1, periplasm), encoded by MPS01_RS02135.
- ATP [cytosol] + H2O [cytosol] + 1,2-dioctadecanoyl-sn-glycerol 3-phosphate [cytosol] => ADP [cytosol] + H+ [cytosol] + Phosphate [cytosol] + 1,2-dioctadecanoyl-sn-glycerol 3-phosphate [periplasm]. Phosphatidate transport via ABC system (n-C18:0, periplasm), encoded by MPS01_RS02135.
- ATP [cytosol] + H2O [cytosol] + 1,2-dioctadec-11-enoyl-sn-glycerol 3-phosphate [cytosol] => ADP [cytosol] + H+ [cytosol] + Phosphate [cytosol] + 1,2-dioctadec-11-enoyl-sn-glycerol 3-phosphate [periplasm]. Phosphatidate transport via ABC system (n-C18:1, periplasm), encoded by MPS01_RS02135.
- ATP [cytosol] + H2O [cytosol] + Phosphatidylethanolamine (didodecanoyl, n-C12:0) [cytosol] => ADP [cytosol] + H+ [cytosol] + Phosphate [cytosol] + Phosphatidylethanolamine (didodecanoyl, n-C12:0) [periplasm]. Phosphatidylethanolamine transport via ABC system (n-C12:0, periplasm), encoded by MPS01_RS02135.
- ATP [cytosol] + H2O [cytosol] + Phosphatidylethanolamine (ditetradecanoyl, n-C14:0) [cytosol] => ADP [cytosol] + H+ [cytosol] + Phosphate [cytosol] + Phosphatidylethanolamine (ditetradecanoyl, n-C14:0) [periplasm]. Phosphatidylethanolamine transport via ABC system (n-C14:0, periplasm), encoded by MPS01_RS02135.
- ATP [cytosol] + H2O [cytosol] + Phosphatidylethanolamine (ditetradec-7-enoyl, n-C14:1) [cytosol] => ADP [cytosol] + H+ [cytosol] + Phosphate [cytosol] + Phosphatidylethanolamine (ditetradec-7-enoyl, n-C14:1) [periplasm]. Phosphatidylethanolamine transport via ABC system (n-C14:1, periplasm), encoded by MPS01_RS02135.
- ATP [cytosol] + H2O [cytosol] + Phosphatidylethanolamine (dihexadecanoyl, n-C16:0) [cytosol] => ADP [cytosol] + H+ [cytosol] + Phosphate [cytosol] + Phosphatidylethanolamine (dihexadecanoyl, n-C16:0) [periplasm]. Phosphatidylethanolamine transport via ABC system (n-C16:0, periplasm), encoded by MPS01_RS02135.
- ATP [cytosol] + H2O [cytosol] + Phosphatidylethanolamine (dioctadecanoyl, n-C18:0) [cytosol] => ADP [cytosol] + H+ [cytosol] + Phosphate [cytosol] + Phosphatidylethanolamine (dioctadecanoyl, n-C18:0) [periplasm]. Phosphatidylethanolamine transport via ABC system (n-C18:0, periplasm), encoded by MPS01_RS02135.
- ATP [cytosol] + H2O [cytosol] + Phosphatidylethanolamine (dioctadec-11-enoyl, n-C18:1) [cytosol] => ADP [cytosol] + H+ [cytosol] + Phosphate [cytosol] + Phosphatidylethanolamine (dioctadec-11-enoyl, n-C18:1) [periplasm]. Phosphatidylethanolamine transport via ABC system (n-C18:1, periplasm), encoded by MPS01_RS02135.
- ATP [cytosol] + H2O [cytosol] + Phosphatidylglycerol (dioctadecanoyl, n-C18:0) [cytosol] => ADP [cytosol] + H+ [cytosol] + Phosphate [cytosol] + Phosphatidylglycerol (dioctadecanoyl, n-C18:0) [periplasm]. Phosphatidylglycerol transport via ABC system (n-C18:0, periplasm), encoded by MPS01_RS02135.
- ATP [cytosol] + H2O [cytosol] + Phosphatidylglycerol (dioctadec-11-enoyl, n-C18:1) [cytosol] => ADP [cytosol] + H+ [cytosol] + Phosphate [cytosol] + Phosphatidylglycerol (dioctadec-11-enoyl, n-C18:1) [periplasm]. Phosphatidylglycerol transport via ABC system (n-C18:1, periplasm), encoded by MPS01_RS02135.
- ATP [cytosol] + H2O [cytosol] + Phosphatidylglycerophosphate (didodecanoyl, n-C12:0) [cytosol] => ADP [cytosol] + H+ [cytosol] + Phosphate [cytosol] + Phosphatidylglycerophosphate (didodecanoyl, n-C12:0) [periplasm]. Phosphatidylglycerophosphate transport via ABC system (n-C12:0, periplasm), encoded by MPS01_RS02135.
- ATP [cytosol] + H2O [cytosol] + Phosphatidylglycerophosphate (dioctadecanoyl, n-C18:0) [cytosol] => ADP [cytosol] + H+ [cytosol] + Phosphate [cytosol] + Phosphatidylglycerophosphate (dioctadecanoyl, n-C18:0) [periplasm]. Phosphatidylglycerophosphate transport via ABC system (n-C18:0, periplasm), encoded by MPS01_RS02135.
- ATP [cytosol] + H2O [cytosol] + Phosphatidylglycerophosphate (dioctadec-11-enoyl, n-C18:1) [cytosol] => ADP [cytosol] + H+ [cytosol] + Phosphate [cytosol] + Phosphatidylglycerophosphate (dioctadec-11-enoyl, n-C18:1) [periplasm]. Phosphatidylglycerophosphate transport via ABC system (n-C18:1, periplasm), encoded by MPS01_RS02135.
- H+ [periplasm] + Propionate (n-C3:0) [periplasm] => H+ [cytosol] + Propionate (n-C3:0) [cytosol]. H+/Propionate symporter (periplasm), no gene assigned.
- ATP [cytosol] + H2O [cytosol] + Putrescine [periplasm] => ADP [cytosol] + H+ [cytosol] + Phosphate [cytosol] + Putrescine [cytosol]. Putrescine transport via ABC system (periplasm) (EC 3.6.3.31), encoded by MPS01_RS03085.
- Sodium [periplasm] + Pyruvate [periplasm] => Sodium [cytosol] + Pyruvate [cytosol]. Pyruvate transport via sodium symport, no gene assigned.
- Phosphoenolpyruvate [cytosol] + Sucrose [periplasm] => Pyruvate [cytosol] + Sucrose 6-phosphate [cytosol]. Sucrose transport via PEP:Pyr  (periplasm), encoded by MPS01_RS05095.
- Toluene [periplasm] <=> Toluene [cytosol]. Toluene transport via diffusion, no gene assigned.
- Phosphoenolpyruvate [cytosol] + Trehalose [periplasm] => Pyruvate [cytosol] + Alpha,alpha'-Trehalose 6-phosphate [cytosol]. Trehalose transport via PEP:Pyr PTS (periplasm) (EC 2.7.1.69), encoded by MPS01_RS08115.
- H+ [periplasm] + 4-Hydroxybenzoate [periplasm] <=> 4-Hydroxybenzoate [cytosol] + H+ [cytosol]. UHBZ1t LPAREN pp RPAREN, no gene assigned.
- H+ [periplasm] + L-Valine [periplasm] <=> H+ [cytosol] + L-Valine [cytosol]. L-valine reversible transport via proton symport (periplasm), no gene assigned.
- H+ [periplasm] + D-Xylose [periplasm] => H+ [cytosol] + D-Xylose [cytosol]. D-xylose transport in via proton symport (periplasm), encoded by xylE.
- ATP [cytosol] + Reduced glutathione [cytosol] + H2O [cytosol] => ADP [cytosol] + H+ [cytosol] + Phosphate [cytosol] + Reduced glutathione [periplasm]. Glutathione export via ABC system (cytoplasm to periplasm), encoded by MPS01_RS10090.
- ATP [cytosol] + H2O [cytosol] + Reduced glutathione [periplasm] => ADP [cytosol] + Reduced glutathione [cytosol] + H+ [cytosol] + Phosphate [cytosol]. Reduced glutathione via ABC system (periplasm), no gene assigned.